# Purine metabolism - Allocoprobacillus halotolerans
KEGG pathway ahq00230
Organism: Allocoprobacillus halotolerans (Prokaryotes > Bacteria > other Bacillota > Allocoprobacillus)
Projected from a reference pathway through KEGG orthologs, so not all of it need apply to this organism.
Class: Metabolism > Nucleotide metabolism

De novo purine biosynthesis, PRPP + glutamine => IMP (module M00048, partly present)
1) 5-Phospho-alpha-D-ribose 1-diphosphate + L-Glutamine => 5-Phosphoribosylamine. 5-Phosphoribosylamine + Diphosphate + L-Glutamate <=> L-Glutamine + 5-Phospho-alpha-D-ribose 1-diphosphate + H2O (R01072, EC 2.4.2.14). Catalysed by amidophosphoribosyltransferase: purF (NMU03_08225).
2) 5-Phosphoribosylamine => 5'-Phosphoribosylglycinamide. ATP + 5-Phosphoribosylamine + Glycine <=> ADP + Orthophosphate + 5'-Phosphoribosylglycinamide (R04144, EC 6.3.4.13). Catalysed by phosphoribosylamine---glycine ligase: purD (NMU03_10100).
3) 5'-Phosphoribosylglycinamide => 5'-Phosphoribosyl-N-formylglycinamide. 10-Formyltetrahydrofolate + 5'-Phosphoribosylglycinamide <=> Tetrahydrofolate + 5'-Phosphoribosyl-N-formylglycinamide (R04325, EC 2.1.2.2). Catalysed by phosphoribosylglycinamide formyltransferase 1: purN (NMU03_10085).
4) 5'-Phosphoribosyl-N-formylglycinamide => 2-(Formamido)-N1-(5'-phosphoribosyl)acetamidine. Reaction R04463. No gene is listed for this step.
5) 2-(Formamido)-N1-(5'-phosphoribosyl)acetamidine => Aminoimidazole ribotide. ATP + 2-(Formamido)-N1-(5'-phosphoribosyl)acetamidine <=> ADP + Orthophosphate + Aminoimidazole ribotide (R04208, EC 6.3.3.1). Catalysed by phosphoribosylformylglycinamidine cyclo-ligase: purM (NMU03_10080).
6) Aminoimidazole ribotide => 5-Carboxyamino-1-(5-phospho-D-ribosyl)imidazole. Reaction R07404. No gene is listed for this step.
7) 5-Carboxyamino-1-(5-phospho-D-ribosyl)imidazole <=> 1-(5-Phospho-D-ribosyl)-5-amino-4-imidazolecarboxylate (R07405, EC 5.4.99.18). Catalysed by 5-(carboxyamino)imidazole ribonucleotide mutase: purE (NMU03_10070).
8) 1-(5-Phospho-D-ribosyl)-5-amino-4-imidazolecarboxylate <=> 1-(5'-Phosphoribosyl)-5-amino-4-(N-succinocarboxamide)-imidazole. ATP + 1-(5-Phospho-D-ribosyl)-5-amino-4-imidazolecarboxylate + L-Aspartate <=> ADP + Orthophosphate + 1-(5'-Phosphoribosyl)-5-amino-4-(N-succinocarboxamide)-imidazole (R04591, EC 6.3.2.6). Catalysed by phosphoribosylaminoimidazole-succinocarboxamide synthase: NMU03_10075.
9) 1-(5'-Phosphoribosyl)-5-amino-4-(N-succinocarboxamide)-imidazole <=> 1-(5'-Phosphoribosyl)-5-amino-4-imidazolecarboxamide. Reaction R04559. No gene is listed for this step.
10) 1-(5'-Phosphoribosyl)-5-amino-4-imidazolecarboxamide => 1-(5'-Phosphoribosyl)-5-formamido-4-imidazolecarboxamide. 10-Formyltetrahydrofolate + 1-(5'-Phosphoribosyl)-5-amino-4-imidazolecarboxamide <=> Tetrahydrofolate + 1-(5'-Phosphoribosyl)-5-formamido-4-imidazolecarboxamide (R04560, EC 2.1.2.3). Catalysed by phosphoribosylaminoimidazolecarboxamide formyltransferase / IMP cyclohydrolase: purH (NMU03_10090).
11) 1-(5'-Phosphoribosyl)-5-formamido-4-imidazolecarboxamide <=> IMP. IMP + H2O <=> 1-(5'-Phosphoribosyl)-5-formamido-4-imidazolecarboxamide (R01127, EC 3.5.4.10). Catalysed by phosphoribosylaminoimidazolecarboxamide formyltransferase / IMP cyclohydrolase: purH.

Guanine ribonucleotide biosynthesis, IMP => GDP,GTP (module M00050, partly present)
1) IMP => Xanthosine 5'-phosphate. IMP + NAD+ + H2O <=> Xanthosine 5'-phosphate + NADH + H+ (R01130, EC 1.1.1.205). Catalysed by IMP dehydrogenase: NMU03_15520.
2) Xanthosine 5'-phosphate => GMP. ATP + Xanthosine 5'-phosphate + Ammonia <=> AMP + Diphosphate + GMP (R01230, EC 6.3.5.2). Catalysed by GMP synthase (glutamine-hydrolysing): guaA (NMU03_00255). Alternatively: ATP + Xanthosine 5'-phosphate + L-Glutamine + H2O <=> AMP + Diphosphate + GMP + L-Glutamate (R01231, EC 6.3.5.2). Catalysed by GMP synthase (glutamine-hydrolysing): guaA.
3) GMP <=> GDP. ATP + GMP <=> ADP + GDP (R00332, EC 2.7.4.8). Catalysed by guanylate kinase: gmk (NMU03_15055).
4) GDP <=> GTP. Reaction R00330. No gene is listed for this step.

Adenine ribonucleotide biosynthesis, IMP => ADP,ATP (module M00049, partly present)
1) IMP => N6-(1,2-Dicarboxyethyl)-AMP. GTP + IMP + L-Aspartate <=> GDP + Orthophosphate + N6-(1,2-Dicarboxyethyl)-AMP (R01135, EC 6.3.4.4). Catalysed by adenylosuccinate synthase: NMU03_00260.
2) N6-(1,2-Dicarboxyethyl)-AMP => AMP. Reaction R01083. No gene is listed for this step.
3) AMP <=> ADP. ATP + AMP <=> 2 ADP (R00127, EC 2.7.4.3). Catalysed by adenylate kinase: NMU03_09550.
4) ADP <=> ATP. Reaction R00331. No gene is listed for this step.

Further reactions
- Adenosine => Inosine. Adenosine + H2O <=> Inosine + Ammonia (R01560, EC 3.5.4.4). Catalysed by purine-nucleoside/S-methyl-5'-thioadenosine phosphorylase / adenosine deaminase: NMU03_15070.
- Inosine <=> Hypoxanthine. Inosine + Orthophosphate <=> Hypoxanthine + alpha-D-Ribose 1-phosphate (R01863, EC 2.4.2.1). Catalysed by purine-nucleoside phosphorylase: NMU03_02685; purine-nucleoside phosphorylase: deoD (NMU03_12405); purine-nucleoside/S-methyl-5'-thioadenosine phosphorylase / adenosine deaminase: NMU03_15070.
- Guanosine <=> Guanine. Guanosine + Orthophosphate <=> Guanine + alpha-D-Ribose 1-phosphate (R02147, EC 2.4.2.1). Catalysed by purine-nucleoside phosphorylase: NMU03_02685; purine-nucleoside phosphorylase: deoD; purine-nucleoside/S-methyl-5'-thioadenosine phosphorylase / adenosine deaminase: NMU03_15070.
- D-Ribose 5-phosphate => 5-Phospho-alpha-D-ribose 1-diphosphate. ATP + D-Ribose 5-phosphate <=> AMP + 5-Phospho-alpha-D-ribose 1-diphosphate (R01049, EC 2.7.6.1). Catalysed by ribose-phosphate pyrophosphokinase: NMU03_05750.
- Adenine => Hypoxanthine. Adenine + H2O <=> Hypoxanthine + Ammonia (R01244, EC 3.5.4.2). Catalysed by adenine deaminase: NMU03_15860.
- Hypoxanthine => IMP. IMP + Diphosphate <=> Hypoxanthine + 5-Phospho-alpha-D-ribose 1-diphosphate (R01132, EC 2.4.2.8). Catalysed by hypoxanthine phosphoribosyltransferase: hpt (NMU03_08525).
- Adenine <=> Deoxyadenosine. Deoxyadenosine + Orthophosphate <=> Adenine + 2-Deoxy-D-ribose 1-phosphate (R02557, EC 2.4.2.1). Catalysed by purine-nucleoside phosphorylase: NMU03_02685; purine-nucleoside phosphorylase: deoD.
- dAMP <=> dADP. ATP + dAMP <=> ADP + dADP (R01547, EC 2.7.4.3). Catalysed by adenylate kinase: NMU03_09550.
- Deoxyinosine <=> Hypoxanthine. Deoxyinosine + Orthophosphate <=> Hypoxanthine + 2-Deoxy-D-ribose 1-phosphate (R02748, EC 2.4.2.1). Catalysed by purine-nucleoside phosphorylase: NMU03_02685; purine-nucleoside phosphorylase: deoD.
- Adenosine <=> Adenine. Adenosine + Orthophosphate <=> Adenine + alpha-D-Ribose 1-phosphate (R01561, EC 2.4.2.1). Catalysed by purine-nucleoside phosphorylase: NMU03_02685; purine-nucleoside phosphorylase: deoD; purine-nucleoside/S-methyl-5'-thioadenosine phosphorylase / adenosine deaminase: NMU03_15070.
- Xanthine => Xanthosine 5'-phosphate. Xanthosine 5'-phosphate + Diphosphate <=> Xanthine + 5-Phospho-alpha-D-ribose 1-diphosphate (R02142, EC 2.4.2.22, 2.4.2.8). Catalysed by hypoxanthine phosphoribosyltransferase: hpt; xanthine phosphoribosyltransferase: NMU03_15835.
- Xanthosine <=> Xanthine. Xanthosine + Orthophosphate <=> Xanthine + alpha-D-Ribose 1-phosphate (R02297, EC 2.4.2.1). Catalysed by purine-nucleoside phosphorylase: NMU03_02685; purine-nucleoside phosphorylase: deoD.
- ADP => dADP. dADP + Thioredoxin disulfide + H2O <=> Thioredoxin + ADP (R02017, EC 1.17.4.1). Catalysed by ribonucleoside-diphosphate reductase beta chain: NMU03_11780.
- ATP => dATP. ATP + Formate <=> dATP + CO2 + H2O (R11634, EC 1.1.98.6). Catalysed by ribonucleoside-triphosphate reductase (formate): nrdD (NMU03_09925), NMU03_12265.
- Guanine => GMP. GMP + Diphosphate <=> Guanine + 5-Phospho-alpha-D-ribose 1-diphosphate (R01229, EC 2.4.2.22, 2.4.2.8). Catalysed by hypoxanthine phosphoribosyltransferase: hpt; xanthine phosphoribosyltransferase: NMU03_15835.
- GDP => dGDP. dGDP + Thioredoxin disulfide + H2O <=> GDP + Thioredoxin (R02019, EC 1.17.4.1). Catalysed by ribonucleoside-diphosphate reductase beta chain: NMU03_11780.
- dGMP <=> dGDP. ATP + dGMP <=> ADP + dGDP (R02090, EC 2.7.4.8). Catalysed by guanylate kinase: gmk.
- dZMP => dZDP. dZMP + ATP <=> dZDP + ADP (R12852, EC 2.7.4.8). Catalysed by guanylate kinase: gmk.
- Deoxyguanosine <=> Guanine. Deoxyguanosine + Orthophosphate <=> Guanine + 2-Deoxy-D-ribose 1-phosphate (R01969, EC 2.4.2.1). Catalysed by purine-nucleoside phosphorylase: NMU03_02685; purine-nucleoside phosphorylase: deoD.
- dGTP => Deoxyguanosine. dGTP + H2O <=> Deoxyguanosine + Triphosphate (R01856, EC 3.1.5.1). Catalysed by dGTPase: NMU03_14880, NMU03_15385.
- GTP => Guanosine 3'-diphosphate 5'-triphosphate. ATP + GTP <=> AMP + Guanosine 3'-diphosphate 5'-triphosphate (R00429, EC 2.7.6.5). Catalysed by GTP diphosphokinase / guanosine-3',5'-bis(diphosphate) 3'-diphosphatase: NMU03_13565; GTP pyrophosphokinase: NMU03_08135.
- Guanosine 3',5'-bis(diphosphate) <=> GDP. Guanosine 3',5'-bis(diphosphate) + H2O <=> GDP + Diphosphate (R00336, EC 3.1.7.2). Catalysed by GTP diphosphokinase / guanosine-3',5'-bis(diphosphate) 3'-diphosphatase: NMU03_13565.
- GTP => dGTP. GTP + Formate <=> dGTP + CO2 + H2O (R11633, EC 1.1.98.6). Catalysed by ribonucleoside-triphosphate reductase (formate): nrdD, NMU03_12265.
- ADP-ribose => D-Ribose 5-phosphate. ADP-ribose + H2O <=> AMP + D-Ribose 5-phosphate (R01054, EC 3.6.1.13, 3.6.1.-). Catalysed by ADP-ribose diphosphatase: NMU03_16955.
- alpha-D-Ribose 1-phosphate <=> D-Ribose 5-phosphate (R01057, EC 5.4.2.2, 5.4.2.7). Catalysed by phosphoglucomutase: NMU03_04685; phosphopentomutase: NMU03_14275.
- 2',3'-Cyclic AMP => 3'-AMP. 2',3'-Cyclic AMP + H2O <=> 3'-AMP (R03537, EC 3.1.4.16). Catalysed by 2',3'-cyclic-nucleotide 2'-phosphodiesterase: NMU03_15545.
- 2',3'-Cyclic GMP => Guanosine 3'-phosphate. 2',3'-Cyclic GMP + H2O <=> Guanosine 3'-phosphate (R05135, EC 3.1.4.16). Catalysed by 2',3'-cyclic-nucleotide 2'-phosphodiesterase: NMU03_15545.

Modules complete in this genome
- PRPP biosynthesis, ribose-5P => PRPP (M00005)
